A KEGG organism pathway
Organism: Plasmodium falciparum 3D7 (Eukaryotes > Protists > Alveolates > Apicomplexans)
Derived from the reference map by orthology, which does not show that the pathway is active here.

## Reactions
* Ammonia => L-Glutamine. ATP + L-Glutamate + Ammonia <=> ADP + Orthophosphate + L-Glutamine (R00253, EC 6.3.1.2). Catalysed by glutamine synthetase: PF3D7_0922600.
* L-Glutamine => Carbamoyl phosphate. 2 ATP + L-Glutamine + HCO3- + H2O <=> 2 ADP + Orthophosphate + L-Glutamate + Carbamoyl phosphate (R00575, EC 6.3.5.5). Catalysed by carbamoyl-phosphate synthase: PF3D7_1308200.
* L-Arginine => L-Ornithine + Urea. L-Arginine + H2O <=> L-Ornithine + Urea (R00551, EC 3.5.3.1). Catalysed by arginase: PF3D7_0906500.
* L-Glutamate <=> Ammonia. L-Glutamate + NAD+ + H2O <=> 2-Oxoglutarate + Ammonia + NADH + H+ (R00243, EC 1.4.1.2). Catalysed by glutamate dehydrogenase: PF3D7_0802000.
* L-Glutamate <=> Ammonia. L-Glutamate + NADP+ + H2O <=> 2-Oxoglutarate + Ammonia + NADPH + H+ (R00248, EC 1.4.1.4). Catalysed by glutamate dehydrogenase (NADP+): PF3D7_1416500, PF3D7_1430700.
* L-Glutamine => Ammonia. L-Glutamine + H2O <=> L-Glutamate + Ammonia (R00256, EC 6.3.5.5). Catalysed by carbamoyl-phosphate synthase: PF3D7_1308200.
* 2-Oxoglutarate => L-Glutamate. L-Aspartate + 2-Oxoglutarate <=> Oxaloacetate + L-Glutamate (R00355, EC 2.6.1.1). Catalysed by aspartate aminotransferase, mitochondrial: PF3D7_0204500.

## Compounds on the reference map, across all species
CO2; Ammonia; L-Glutamate; 2-Oxoglutarate; L-Aspartate; L-Arginine; L-Glutamine; L-Ornithine; Urea; Fumarate; Carbamoyl phosphate; L-Citrulline; N-Acetylornithine; N-Acetyl-L-glutamate; Urea-1-carboxylate; N-Acetyl-L-glutamate 5-semialdehyde; N-(L-Arginino)succinate; N-Acetyl-L-glutamate 5-phosphate; N-Acetyl-L-citrulline; LysW-L-glutamate; LysW-L-glutamyl 5-phosphate; LysW-L-glutamate 5-semialdehyde; LysW-L-ornithine

This pathway is Arginine biosynthesis - Plasmodium falciparum 3D7.
KEGG pathway pfa00220
Class: Metabolism > Amino acid metabolism

## Related pathways
* Citrate cycle (TCA cycle); Pyrimidine metabolism; Alanine, aspartate and glutamate metabolism; Arginine and proline metabolism; Nitrogen metabolism
